Campylobacter jejuni NCTC12851

Carbohydrate-active enzymes of this genome, by CAZy family (locus or protein name [GenBank protein]).
Taxonomy ID: 197
Lineage: cellular organisms; Bacteria; Pseudomonadati; Campylobacterota; Epsilonproteobacteria; Campylobacterales; Campylobacteraceae; Campylobacter
Glycoside Hydrolases (GH) in 3 proteins; GlycosylTransferases (GT) in 31 proteins; Carbohydrate Esterases (CE) in 1 proteins; Carbohydrate-Binding Modules (CBM) in 1 proteins

GH23 (1): NCTC12851_00809 (SlT) [VEJ03436.1]
GH23+CBM50 (1): NCTC12851_00625 (MltD) [VEJ03027.1]
GHnc (1): NCTC12851_01503 [VEJ05205.1]
GT2 (6): NCTC12851_01126 (WaaV) [VEJ04719.1]; NCTC12851_01119 (Kfoc_1) [VEJ04683.1]; NCTC12851_01404 (Kfoc_2) [VEJ05107.1]; NCTC12851_01112 (SunS) [VEJ04652.1]; NCTC12851_01403 (HyaD) [VEJ05106.1]; NCTC12851_01105 (PglI) [VEJ04618.1]
GT2+GT8 (1): NCTC12851_01396 (Gspa_2) [VEJ05099.1]
GT4 (4): NCTC12851_01102 (fragment) [VEJ04602.1]; NCTC12851_01106 (PglH) [VEJ04623.1]; NCTC12851_01104 (PglJ) [VEJ04613.1]; NCTC12851_01101 (PglA) (fragment) [VEJ04597.1]
GT8 (2): NCTC12851_01398 (Gspa_3) [VEJ05101.1]; NCTC12851_01395 (Gspa_1) [VEJ05098.1]
GT9 (2): NCTC12851_01110 (WaaC) [VEJ04642.1]; NCTC12851_01127 (WaaF) [VEJ04723.1]
GT19 (1): NCTC12851_00272 (LpxB) [VEJ02271.1]
GT25 (1): NCTC12851_01123 [VEJ04704.1]
GT28 (1): NCTC12851_01012 (MurG) [VEJ04142.1]
GT30 (1): NCTC12851_00696 (KdtA) [VEJ03181.1]
GT51 (1): NCTC12851_00487 (PbpA) [VEJ02725.1]
GT66 (1): NCTC12851_01103 (PglB) [VEJ04607.1]
GT82 (1): NCTC12851_01122 (CgtA) [VEJ04698.1]
GT107 (1): NCTC12851_01394 (KpsC) [VEJ05097.1]
GT111 (1): NCTC12851_01397 [VEJ05100.1]
GT119 (2): NCTC12851_01262 (MrdB) [VEJ04969.1]; NCTC12851_01011 (FtsW) [VEJ04137.1]
GTnc (4): NCTC12851_01299 [VEJ05004.1]; NCTC12851_01405 [VEJ05108.1]; NCTC12851_01124 [VEJ04708.1]; NCTC12851_01499 [VEJ05201.1]
CE11 (1): NCTC12851_00132 (LpxC) [VEJ01967.1]